Ubiquinone biosynthesis in Tenuifilum thalassicum 38H-str

Genome GCF_013265555.1 (Bacteroidota); 4 of 9 orthologous groups present.

- UbiA, 4-hydroxybenzoate polyprenyltransferase (COG0382; EC 2.5.1.39): FHG85_RS04925 (WP_173073550.1, 287 aa), FHG85_RS09275 (WP_173075174.1, 319 aa)
  an all-trans-polyprenyl diphosphate + 4-hydroxybenzoate = a 4-hydroxy-3-(all-trans-polyprenyl)benzoate + diphosphate
- UbiD, 3-polyprenyl-4-hydroxybenzoate decarboxylase catalytic subunit (COG0043; EC 4.1.1.98): FHG85_RS11290 (WP_173075952.1, 630 aa)
  a 4-hydroxy-3-(all-trans-polyprenyl)benzoate + H(+) = a 2-(all-trans-polyprenyl)phenol + CO2
- UbiX, 3-polyprenyl-4-hydroxybenzoate decarboxylase partner subunit (COG0163; EC 2.5.1.129): FHG85_RS01000 (WP_173072418.1, 188 aa)
  dimethylallyl phosphate + FMNH2 = prenylated FMNH2 + phosphate
- UbiG, 2-polyprenyl-6-hydroxyphenol methylase (COG2227; EC 2.1.1.222): FHG85_RS05015 (WP_173073597.1, 196 aa)
  a 3-(all-trans-polyprenyl)benzene-1,2-diol + S-adenosyl-L-methionine = a 2-methoxy-6-(all-trans-polyprenyl)phenol + S-adenosyl-L-homocysteine + H(+)
Not found in this genome: UbiC (COG3161), UbiH (COG0654), AarF (COG0661), COQ7 (COG2941), COQ4 (COG5031)
